A KEGG organism pathway
Organism: Terribacillus saccharophilus (Prokaryotes > Bacteria > Bacilli > Terribacillus)
Genes are placed on KEGG's reference pathway by orthology. The organism may not use every step.

Reaction sequence 1:
(1) L-Methionine => S-Adenosyl-L-methionine. Orthophosphate + Diphosphate + S-Adenosyl-L-methionine <=> ATP + L-Methionine + H2O (R00177, EC 2.5.1.6). Catalysed by S-adenosylmethionine synthetase: GZ22_17570.
(2) S-Adenosyl-L-methionine <=> S-Adenosyl-L-homocysteine (R10404, EC 2.1.1.-). Catalysed by putative AdoMet-dependent methyltransferase: GZ22_04615.
(3) S-Adenosyl-L-homocysteine => S-Ribosyl-L-homocysteine. S-Adenosyl-L-homocysteine + H2O <=> S-Ribosyl-L-homocysteine + Adenine (R00194, EC 3.2.2.9). Catalysed by adenosylhomocysteine nucleosidase: GZ22_09645.
(4) S-Ribosyl-L-homocysteine => L-Homocysteine. S-Ribosyl-L-homocysteine <=> (S)-4,5-Dihydroxypentane-2,3-dione + L-Homocysteine (R01291, EC 4.4.1.21). Catalysed by S-ribosylhomocysteine lyase: GZ22_04620.
(5) L-Homocysteine => L-Cystathionine. O-Acetyl-L-serine + L-Homocysteine <=> L-Cystathionine + Acetate (R10305, EC 2.5.1.134). Catalysed by cystathionine beta-synthase (O-acetyl-L-serine): GZ22_04625.
(6) L-Cystathionine <=> L-Cysteine. L-Cystathionine + H2O <=> L-Cysteine + Ammonia + 2-Oxobutanoate (R01001, EC 4.4.1.1). Catalysed by cystathionine gamma-lyase / homocysteine desulfhydrase: GZ22_04630.

Reaction sequence 2:
(1) L-Serine <=> O-Acetyl-L-serine. L-Serine + Acetyl-CoA <=> O-Acetyl-L-serine + CoA (R00586, EC 2.3.1.30). Catalysed by serine O-acetyltransferase: GZ22_17685.
(2) O-Acetyl-L-serine + Hydrogen sulfide => L-Cysteine. O-Acetyl-L-serine + Hydrogen sulfide <=> L-Cysteine + Acetate (R00897, EC 2.5.1.47). Catalysed by cysteine synthase: GZ22_11215.

Reaction sequence 3 (genes listed for only part of it):
(1) L-Aspartate => 4-Phospho-L-aspartate. ATP + L-Aspartate <=> ADP + 4-Phospho-L-aspartate (R00480, EC 2.7.2.4). Catalysed by aspartate kinase: GZ22_07130, GZ22_08835.
(2) 4-Phospho-L-aspartate => L-Aspartate 4-semialdehyde. L-Aspartate 4-semialdehyde + Orthophosphate + NADP+ <=> 4-Phospho-L-aspartate + NADPH + H+ (R02291, EC 1.2.1.11). Catalysed by aspartate-semialdehyde dehydrogenase: GZ22_07125.
(3) L-Aspartate 4-semialdehyde <=> L-Homoserine. L-Homoserine + NAD+ <=> L-Aspartate 4-semialdehyde + NADH + H+ (R01773, EC 1.1.1.3). Catalysed by homoserine dehydrogenase: GZ22_17335. Alternatively: L-Homoserine + NADP+ <=> L-Aspartate 4-semialdehyde + NADPH + H+ (R01775, EC 1.1.1.3). Catalysed by homoserine dehydrogenase: GZ22_17335.
(4) L-Homoserine <=> O-Succinyl-L-homoserine. Succinyl-CoA + L-Homoserine <=> CoA + O-Succinyl-L-homoserine (R01777, EC 2.3.1.46). Catalysed by homoserine O-acetyltransferase/O-succinyltransferase: GZ22_16755.
(5) O-Succinyl-L-homoserine => L-Cystathionine. O-Succinyl-L-homoserine + L-Cysteine <=> L-Cystathionine + Succinate (R03260, EC 2.5.1.48). Catalysed by cystathionine gamma-synthase: GZ22_04200.
(6) From the product of step 3: L-Homoserine => O-Phospho-L-homoserine. ATP + L-Homoserine <=> ADP + O-Phospho-L-homoserine (R01771, EC 2.7.1.39). Catalysed by homoserine kinase: GZ22_17345.
(7) O-Phospho-L-homoserine => L-Cystathionine. Reaction R13363. No gene is listed for this step.
(8) L-Cystathionine => L-Homocysteine. L-Cystathionine + H2O <=> L-Homocysteine + Ammonia + Pyruvate (R01286, EC 4.4.1.13). Catalysed by cysteine-S-conjugate beta-lyase: GZ22_04205; cysteine-S-conjugate beta-lyase: GZ22_17445.
(9) L-Homocysteine => L-Methionine. Reaction R00946 or R04405. No gene is listed for this step.

Further reactions:
* S-Adenosyl-L-methionine => S-Adenosylmethioninamine. S-Adenosyl-L-methionine + H+ <=> S-Adenosylmethioninamine + CO2 (R00178, EC 4.1.1.50). Catalysed by S-adenosylmethionine decarboxylase: GZ22_10745.
* S-Adenosylmethioninamine => 5'-Methylthioadenosine. S-Adenosylmethioninamine + Putrescine <=> 5'-Methylthioadenosine + Spermidine (R01920, EC 2.5.1.16). Catalysed by spermidine synthase: GZ22_14275, GZ22_15135.
* 5'-Methylthioadenosine => 5-Methylthio-D-ribose. 5'-Methylthioadenosine + H2O <=> Adenine + 5-Methylthio-D-ribose (R01401, EC 3.2.2.9). Catalysed by adenosylhomocysteine nucleosidase: GZ22_09645.
* 5'-Methylthioadenosine => S-Methyl-5-thio-D-ribose 1-phosphate. 5'-Methylthioadenosine + Orthophosphate <=> Adenine + S-Methyl-5-thio-D-ribose 1-phosphate (R01402, EC 2.4.2.28). Catalysed by purine-nucleoside/S-methyl-5'-thioadenosine phosphorylase / adenosine deaminase: GZ22_06440.
* 4-Methylthio-2-oxobutanoic acid <=> L-Methionine. L-Glutamine + 4-Methylthio-2-oxobutanoic acid <=> 2-Oxoglutaramate + L-Methionine (R12507, EC 2.6.1.117). Catalysed by L-glutamine---4-(methylsulfanyl)-2-oxobutanoate aminotransferase: GZ22_01490.
* S-Adenosyl-L-methionine => S-Adenosyl-L-homocysteine. S-Adenosyl-L-methionine + DNA cytosine <=> S-Adenosyl-L-homocysteine + 5-Methylcytosine in DNA (R04858, EC 2.1.1.37). Catalysed by DNA (cytosine-5)-methyltransferase 1: GZ22_13220.
* Methanethiol => L-Methionine. O-Acetyl-L-homoserine + Methanethiol <=> L-Methionine + Acetate (R00651, EC 2.5.1.49). Catalysed by O-acetylhomoserine (thiol)-lyase: GZ22_00380, GZ22_16765.
* L-Homoserine => O-Acetyl-L-homoserine. Acetyl-CoA + L-Homoserine <=> CoA + O-Acetyl-L-homoserine (R01776, EC 2.3.1.31). Catalysed by homoserine O-acetyltransferase/O-succinyltransferase: GZ22_16755.
* O-Acetyl-L-homoserine => L-Homocysteine. O-Acetyl-L-homoserine + Hydrogen sulfide <=> L-Homocysteine + Acetate (R01287, EC 2.5.1.49). Catalysed by O-acetylhomoserine (thiol)-lyase: GZ22_00380, GZ22_16765.
* O-Acetyl-L-homoserine => L-Homocysteine. O-Acetyl-L-homoserine + Thiosulfate + Thioredoxin + H+ <=> L-Homocysteine + Sulfite + Thioredoxin disulfide + Acetate (R02026). Catalysed by cystathionine gamma-synthase: GZ22_04200; O-acetylhomoserine (thiol)-lyase: GZ22_00380, GZ22_16765.
* O-Acetyl-L-homoserine => L-Cystathionine. O-Acetyl-L-homoserine + L-Cysteine <=> L-Cystathionine + Acetate (R03217, EC 2.5.1.48). Catalysed by cystathionine gamma-synthase: GZ22_04200.
* O-Succinyl-L-homoserine => 2-Oxobutanoate. O-Succinyl-L-homoserine + H2O <=> 2-Oxobutanoate + Succinate + Ammonia (R00999, EC 2.5.1.48). Catalysed by cystathionine gamma-synthase: GZ22_04200.
* 2-Oxobutanoate <=> (S)-2-Aminobutanoate. (S)-2-Aminobutanoate + 2-Oxoglutarate <=> 2-Oxobutanoate + L-Glutamate (R10991, EC 2.6.1.42). Catalysed by branched-chain amino acid aminotransferase: GZ22_07830.
* O-Succinyl-L-homoserine => L-Homocysteine. O-Succinyl-L-homoserine + Hydrogen sulfide <=> L-Homocysteine + Succinate (R01288, EC 2.5.1.48). Catalysed by cystathionine gamma-synthase: GZ22_04200.
* L-Cysteine <=> Pyruvate. L-Cysteine + H2O <=> Hydrogen sulfide + Pyruvate + Ammonia (R00782, EC 4.4.1.1, 4.4.1.13). Catalysed by cysteine-S-conjugate beta-lyase: GZ22_04205; cysteine-S-conjugate beta-lyase: GZ22_17445; cystathionine gamma-lyase / homocysteine desulfhydrase: GZ22_04630.
* Mercaptopyruvate => 3-Mercaptolactate. 3-Mercaptolactate + NAD+ <=> Mercaptopyruvate + NADH + H+ (R03104, EC 1.1.1.27). Catalysed by L-lactate dehydrogenase: GZ22_02130.
* Mercaptopyruvate => Pyruvate. Mercaptopyruvate + Thioredoxin <=> Hydrogen sulfide + Pyruvate + Thioredoxin disulfide (R03105, EC 2.8.1.2). Catalysed by thiosulfate/3-mercaptopyruvate sulfurtransferase: GZ22_05425.
* L-Cystine => Thiocysteine. L-Cystine + H2O <=> Pyruvate + Ammonia + Thiocysteine (R02408, EC 4.4.1.1, 4.4.1.13). Catalysed by cysteine-S-conjugate beta-lyase: GZ22_04205; cysteine-S-conjugate beta-lyase: GZ22_17445; cystathionine gamma-lyase / homocysteine desulfhydrase: GZ22_04630.
* L-Serine => Dehydroalanine. L-Serine <=> Dehydroalanine + H2O (R00590, EC 4.3.1.17). Catalysed by L-serine dehydratase: GZ22_06665, GZ22_06670.
* 3-Phosphonooxypyruvate <=> 3-Phospho-D-glycerate. 3-Phospho-D-glycerate + NAD+ <=> 3-Phosphonooxypyruvate + NADH + H+ (R01513, EC 1.1.1.95). Catalysed by D-3-phosphoglycerate dehydrogenase / 2-oxoglutarate reductase: GZ22_11850.
* O-Phospho-L-serine => L-Cysteine. O-Phospho-L-serine + Hydrogen sulfide <=> L-Cysteine + Orthophosphate (R07274, EC 2.5.1.47). Catalysed by cysteine synthase: GZ22_11215.
* L-Methionine S-oxide => L-Methionine. L-Methionine + Thioredoxin disulfide + H2O <=> L-Methionine S-oxide + Thioredoxin (R02025, EC 1.8.4.14). Catalysed by L-methionine (R)-S-oxide reductase: GZ22_10940.
* (2R)-3-Sulfolactate <=> 3-Sulfopyruvate. (2R)-3-Sulfolactate + NAD+ <=> 3-Sulfopyruvate + NADH + H+ (R07136, EC 1.1.1.37). Catalysed by malate dehydrogenase: GZ22_10780.

This pathway is Cysteine and methionine metabolism - Terribacillus saccharophilus.
KEGG pathway tap00270
Class: Metabolism > Amino acid metabolism

Modules complete in this genome:
* Cysteine biosynthesis, serine => cysteine (M00021)
* Cysteine biosynthesis, methionine => cysteine (M00609)
